# Carbohydrate metabolism > nucleotide sugar biosynthesis > UDP-D-glucuronic acid biosynthesis > UDP-D-glucose 6-dehydrogenase

Organism: Zea mays
Source: MapMan bin assignment (PLAZA 5.0)

Genes assigned to this bin (3):
- LOC100279549 (UDP-glucose 6-dehydrogenase)
- LOC100282847 (UDP-glucose 6-dehydrogenase)
- LOC100285497 (UDP-glucose 6-dehydrogenase)

Identifier: 3.13.3.1
Parent bin: Carbohydrate metabolism > nucleotide sugar biosynthesis > UDP-D-glucuronic acid biosynthesis
